NAD(+) biosynthesis in Halomonas urumqiensis

Class: Cofactor biosynthesis. Proteins placed by automatic annotation (unreviewed entries).

Sub-pathway: iminoaspartate from L-aspartate (oxidase route)
Step 1 of 1: L-aspartate oxidase (EC 1.4.3.16). Genes: nadB (C1H70_00080, A0A2N7UQI1)
  L-aspartate + O2 = iminosuccinate + H2O2 [RHEA:25876]

Sub-pathway: nicotinate D-ribonucleotide from nicotinate
Step 1 of 1: nicotinate phosphoribosyltransferase (EC 6.3.4.21). Genes: C1H70_10195 (A0A2N7UHF2)
  5-phospho-alpha-D-ribose 1-diphosphate + nicotinate + ATP + H2O = nicotinate beta-D-ribonucleotide + ADP + phosphate + diphosphate [RHEA:36163]

Sub-pathway: nicotinate D-ribonucleotide from quinolinate
Step 1 of 1: nicotinate-nucleotide diphosphorylase (carboxylating) (EC 2.4.2.19). Genes: C1H70_11350 (A0A2N7UGU5)
  nicotinate beta-D-ribonucleotide + CO2 + diphosphate = quinolinate + 5-phospho-alpha-D-ribose 1-diphosphate + 2 H(+) [RHEA:12733]

Sub-pathway: deamido-NAD(+) from nicotinate D-ribonucleotide
Step 1 of 1: nicotinate-nucleotide adenylyltransferase (EC 2.7.7.18). Genes: nadD (C1H70_12995, A0A2N7UFX6)
  nicotinate beta-D-ribonucleotide + ATP + H(+) = deamido-NAD(+) + diphosphate [RHEA:22860]

Sub-pathway: NAD(+) from deamido-NAD(+) (L-Gln route)
Step 1 of 1: NAD(+) synthase (glutamine-hydrolyzing) (EC 6.3.5.1). Genes: nadE (C1H70_09955, A0A2N7UI58)
  deamido-NAD(+) + L-glutamine + ATP + H2O = L-glutamate + AMP + diphosphate + NAD(+) + H(+) [RHEA:24384]

Not placed at a step:
Other members. Genes: C1H70_02900 (A0A2N7UP17)
